Protein processing in endoplasmic reticulum - Antennarius striatus (striated frogfish)
KEGG pathway astr04141
Organism: Antennarius striatus (striated frogfish) (Eukaryotes > Animals > Fishes > other Teleostei)
Derived from the reference map by orthology, which does not show that the pathway is active here.
Class: Genetic Information Processing > Folding, sorting and degradation

Interactions and regulation (reference wiring, genes placed by orthology)
  sec13/sec31b/sec31a binds sec23b group (sec23b, sec23a, sec24c, sec24d, sec24b, sec24a, si:dkey-13n15.2) and sar1aa group (sar1aa, sar1ab, sar1b, 137603940 [SAR1]).
  preb activates sar1aa group.
  ero1b activates p4hb group (p4hb, pdia4, pdia6, txndc5).
  bcap31 binds the complex of ssr1 group (ssr1, ssr2, ssr4, 137595812 [SSR1]) + sec61a1a group (sec61a1a, sec61b, sec61g, 137595307 [SEC61A]).
  svip inhibits ubxn1 group (ubxn1, ubxn4, ubxn2a, ubxn6, nsfl1c) and nploc4.
  svip binds vcp.
  ubxn1 group binds vcp.
  nploc4 binds vcp and ufd1l.
  eif2ak3 activates eif2s1b by phosphorylation.
  eif2ak3 activates nfe2l2a.
  eif2s1b activates atf4a/atf4b.
  atf4a/atf4b activates ddit3.
  ddit3 inhibits bcl2b/137614033 [BCL2].
  nfe2l2a activates ddit3.
  wfs1a/wfs1b inhibits atf6/atf6b.
  atf6/atf6b activates ddit3.
  ern2/ern1 activates traf2a/traf2b and xbp1.
  traf2a/traf2b activates map3k5/si:ch211-1i11.3.
  map3k5/si:ch211-1i11.3 activates map2k7.
  map2k7 activates mapk8b group (mapk8b, mapk9, mapk8a, mapk10).
  xbp1 activates ddit3.
  bcl2b/137614033 [BCL2] inhibits baxa/zgc:153993.
  baxa/zgc:153993 activates capn1 group (capn1, capn1a, 137599710 [CAPN1], 137605731 [CAPN1], 137610715 [CAPN1], 137611059 [CAPN1], 137600544 [CAPN2], 137600545 [CAPN2], 137600546 [CAPN2], 137603665 [CAPN2], 137603667 [CAPN2]).

Genes
  ost4 (137613233): dolichyl-diphosphooligosaccharide---protein glycosyltransferase subunit 4 [K00730]
  mogs (137599915): (RefSeq) mannosyl-oligosaccharide glucosidase [K01228; EC 3.2.1.106]
  137601306: mannosyl-oligosaccharide 1,2-alpha-mannosidase IA isoform X1 [K01230; EC 3.2.1.113]
  man1a2 (137605238): (RefSeq) mannosyl-oligosaccharide 1,2-alpha-mannosidase IB isoform X1 [K01230; EC 3.2.1.113]
  man1a1 (137613613): (RefSeq) mannosyl-oligosaccharide 1,2-alpha-mannosidase IA [K01230; EC 3.2.1.113]
  capn1 (137590983): (RefSeq) calpain-1 catalytic subunit [K01367; EC 3.4.22.52]
  137599710: calpain-1 catalytic subunit-like isoform X1 [K01367; EC 3.4.22.52]
  capn1a (137604006): (RefSeq) calpain 1, (mu\/I) large subunit a [K01367; EC 3.4.22.52]
  137605731: calpain-1 catalytic subunit-like [K01367; EC 3.4.22.52]
  137610715: calpain-8-like isoform X1 [K01367; EC 3.4.22.52]
  137611059: calpain-1 catalytic subunit-like [K01367; EC 3.4.22.52]
  ngly1 (137607782): (RefSeq) peptide-N(4)-(N-acetyl-beta- glucosaminyl)asparagine amidase [K01456; EC 3.5.1.52]
  zgc:153993 (137599911): apoptosis regulator BAX [K02159]
  baxa (137609500): apoptosis regulator BAX [K02159]
  bcl2b (137612280): apoptosis regulator Bcl-2 [K02161]
  137614033: apoptosis regulator Bcl-2 [K02161]
  skp1 (137605910): S-phase kinase-associated protein 1 [K03094]
  traf2a (137592456): (RefSeq) TNF receptor-associated factor 2 isoform X1 [K03173; EC 2.3.2.27]
  traf2b (137608892): (RefSeq) TNF receptor-associated factor 2 [K03173; EC 2.3.2.27]
  eif2s1b (137613071): translation initiation factor 2 subunit 1 [K03237]
  hspa1b (137587705): heat shock 70 kDa protein-like [K03283]
  137596996: heat shock 70 kDa protein 1-like [K03283]
  137610113: heat shock 70 kDa protein 1-like [K03283]
  137614225: cullin 1 [K03347]
  137600544: calpain-2 catalytic subunit-like [K03853; EC 3.4.22.53]
  137600545: calpain-2 catalytic subunit-like isoform X1 [K03853; EC 3.4.22.53]
  137600546: calpain-2 catalytic subunit-like [K03853; EC 3.4.22.53]
  137603665: calpain-2 catalytic subunit-like [K03853; EC 3.4.22.53]
  137603667: calpain-2 catalytic subunit-like [K03853; EC 3.4.22.53]
  137594248: E3 ubiquitin-protein ligase RBX1 [K03868; EC 2.3.2.32]
  137608702: E3 ubiquitin-protein ligase RBX1-like [K03868; EC 2.3.2.32]
  137609908: E3 ubiquitin-protein ligase RBX1-like [K03868; EC 2.3.2.32]
  hsp90aa1.2 (137613098): molecular chaperone HtpG [K04079]
  hsp90aa1.1 (137613165): molecular chaperone HtpG [K04079]
  hsp90ab1 (137613924): molecular chaperone HtpG [K04079]
  atf4a (137600673): cyclic AMP-dependent transcription factor ATF-4 [K04374]
  atf4b (137609317): cyclic AMP-dependent transcription factor ATF-4 [K04374]
  si:ch211-1i11.3 (137601591): (RefSeq) mitogen-activated protein kinase kinase kinase 5 isoform X1 [K04426; EC 2.7.11.25]
  map3k5 (137613020): (RefSeq) mitogen-activated protein kinase kinase kinase 5 isoform X1 [K04426; EC 2.7.11.25]
  map2k7 (137600504): (RefSeq) dual specificity mitogen-activated protein kinase kinase 7 isoform X1 [K04431; EC 2.7.12.2]
  mapk8b (137588944): (RefSeq) mitogen-activated protein kinase 8 isoform X1 [K04440; EC 2.7.11.24]
  mapk9 (137602435): (RefSeq) mitogen-activated protein kinase 9 [K04440; EC 2.7.11.24]
  mapk8a (137603307): (RefSeq) mitogen-activated protein kinase 8 isoform X1 [K04440; EC 2.7.11.24]
  mapk10 (137608416): (RefSeq) mitogen-activated protein kinase 10 isoform X1 [K04440; EC 2.7.11.24]
  ddit3 (137595547): DNA damage-inducible transcript 3 [K04452]
  ubqln4 (137607446): ubiquilin [K04523]
  137595208: ubiquitin-conjugating enzyme E2 J2 [K04554; EC 2.3.2.23]
  137595756: ubiquitin-conjugating enzyme E2 J2-like [K04554; EC 2.3.2.23]
  ube2g2 (137604641): (RefSeq) ubiquitin-conjugating enzyme E2 G2 [K04555; EC 2.3.2.23]
  137604182: E3 ubiquitin-protein ligase parkin-like [K04556; EC 2.3.2.31]
  ssr4 (137609569): translocon-associated protein subunit delta [K04571]
  ganabb (137602855): (RefSeq) neutral alpha-glucosidase AB isoform X1 [K05546; EC 3.2.1.207]
  nfe2l2a (137604671): nuclear factor erythroid 2-related factor 2 [K05638]
  ube2d4 (137592511): (RefSeq) ubiquitin-conjugating enzyme E2 D4 [K06689; EC 2.3.2.23]
  137602497: ubiquitin-conjugating enzyme E2-17 kDa-like isoform X1 [K06689; EC 2.3.2.23]
  ube2d2 (137602663): (RefSeq) ubiquitin-conjugating enzyme E2 D2 [K06689; EC 2.3.2.23]
  137603338: ubiquitin-conjugating enzyme E2-17 kDa-like isoform X1 [K06689; EC 2.3.2.23]
  137603339: ubiquitin-conjugating enzyme E2 D4-like [K06689; EC 2.3.2.23]
  137611441: ubiquitin-conjugating enzyme E2-17 kDa-like isoform X1 [K06689; EC 2.3.2.23]
  stt3b (137601188): (RefSeq) dolichyl-diphosphooligosaccharide--protein glycosyltransferase subunit STT3B [K07151; EC 2.4.99.18]
  stt3a (137606490): (RefSeq) dolichyl-diphosphooligosaccharide--protein glycosyltransferase subunit STT3A [K07151; EC 2.4.99.18]
  137607668: dolichyl-diphosphooligosaccharide--protein glycosyltransferase subunit STT3B [K07151; EC 2.4.99.18]
  sec61g (137587625): protein transport protein SEC61 subunit gamma and related proteins [K07342]
  mbtps2 (137614271): (RefSeq) membrane-bound transcription factor site-2 protease isoform X1 [K07765; EC 3.4.24.85]
  sar1aa (137588261): GTP-binding protein SAR1 [K07953; EC 3.6.5.-]
  sar1ab (137603706): GTP-binding protein SAR1 [K07953; EC 3.6.5.-]
  137603940: GTP-binding protein SAR1 [K07953; EC 3.6.5.-]
  sar1b (137605982): GTP-binding protein SAR1 [K07953; EC 3.6.5.-]
  canx (137602290): calnexin [K08054]
  pdia3 (137594408): (RefSeq) protein disulfide-isomerase A3 [K08056; EC 5.3.4.1]
  pdia8 (137607058): (RefSeq) protein disulfide isomerase family A, member 8 [K08056; EC 5.3.4.1]
  calr (137598715): calreticulin [K08057]
  137612801: calreticulin [K08057]
  mbtps1 (137594430): (RefSeq) membrane-bound transcription factor site-1 protease [K08653; EC 3.4.21.112]
  ern2 (137600651): (RefSeq) serine/threonine-protein kinase/endoribonuclease IRE1 [K08852; EC 2.7.11.1, 3.1.26.-]
  ern1 (137610186): (RefSeq) serine/threonine-protein kinase/endoribonuclease IRE1 [K08852; EC 2.7.11.1, 3.1.26.-]
  eif2ak3 (137611329): (RefSeq) eukaryotic translation initiation factor 2-alpha kinase 3 [K08860; EC 2.7.11.1]
  xbp1 (137592887): X box-binding protein 1 [K09027]
  atf6b (137607155): cyclic AMP-dependent transcription factor ATF-6 beta [K09049]
  atf6 (137598483): cyclic AMP-dependent transcription factor ATF-6 alpha [K09054]
  sec61b (137601285): protein transport protein SEC61 subunit beta [K09481]
  hspa4l (137610727): heat shock protein 110kDa [K09485]
  hyou1 (137605688): hypoxia up-regulated 1 [K09486]
  hsp90b1 (137593463): heat shock protein 90kDa beta [K09487]
  hspa5 (137608281): (RefSeq) endoplasmic reticulum chaperone BiP [K09490; EC 5.6.1.10]
  dnaja1 (137600016): DnaJ homolog subfamily A member 1 [K09502]
  dnaja2b (137594463): DnaJ homolog subfamily A member 2 [K09503]
  dnaja2a (137595650): DnaJ homolog subfamily A member 2 [K09503]
  dnajb1b (137599965): DnaJ homolog subfamily B member 1 [K09507]
  dnajb1a (137609953): DnaJ homolog subfamily B member 1 [K09507]
  dnajb2 (137604690): DnaJ homolog subfamily B member 2 [K09508]
  dnajb11 (137604655): DnaJ homolog subfamily B member 11 [K09517]
  dnajb12b (137588003): DnaJ homolog subfamily B member 12 [K09518]
  dnajb12a (137604200): DnaJ homolog subfamily B member 12 [K09518]
  dnajc1 (137612833): DnaJ homolog subfamily C member 1 [K09521]
  dnajc3b (137590738): DnaJ homolog subfamily C member 3 [K09523]
  dnajc3a (137604744): DnaJ homolog subfamily C member 3 [K09523]
  dnajc5ab (137588190): DnaJ homolog subfamily C member 5 [K09525]
  dnajc5gb (137610756): DnaJ homolog subfamily C member 5 [K09525]
  137612497: DnaJ homolog subfamily C member 5 [K09525]
  dnajc5aa (137612675): DnaJ homolog subfamily C member 5 [K09525]
  dnajc5ga (137613575): DnaJ homolog subfamily C member 5 [K09525]
  dnajc10 (137605473): DnaJ homolog subfamily C member 10 [K09530; EC 1.8.4.-]
  sec63 (137613650): translocation protein SEC63 [K09540]
  cryaa (137591503): crystallin, alpha A [K09541]
  hspb6 (137602076): crystallin, alpha B [K09542]
  137606529: crystallin, alpha B [K09542]
  bag1 (137612282): BCL2-associated athanogene 1 [K09555]
  bag2 (137603514): BCL2-associated athanogene 2 [K09556]
  137588335: E3 ubiquitin-protein ligase CHIP-like [K09561; EC 2.3.2.27]
  137610128: E3 ubiquitin-protein ligase CHIP-like [K09561; EC 2.3.2.27]
  hspbp1 (137609492): hsp70-interacting protein [K09562]
  p4hb (137599814): (RefSeq) protein disulfide-isomerase [K09580; EC 5.3.4.1]
  pdia4 (137614278): (RefSeq) protein disulfide-isomerase A4 [K09582; EC 5.3.4.1]
  pdia6 (137613090): (RefSeq) protein disulfide-isomerase A6 [K09584; EC 5.3.4.1]
  lman1 (137608317): lectin, mannose-binding 1 [K10080]
  lman2 (137602335): lectin, mannose-binding 2 [K10082]
  edem1 (137594975): ER degradation enhancer, mannosidase alpha-like 1 [K10084]
  edem2 (137609151): ER degradation enhancer, mannosidase alpha-like 2 [K10085]
  edem3 (137599105): ER degradation enhancer, mannosidase alpha-like 3 [K10086]
  si:ch211-282j22.3 (137608249): ER degradation enhancer, mannosidase alpha-like 3 [K10086]
  os9 (137595222): protein OS-9 [K10088]
  fbxo2 (137595970): F-box protein 2 [K10099]
  137609309: F-box protein 6 [K10100]
  137592641: ubiquitin-conjugating enzyme E2 G1-like [K10575; EC 2.3.2.23]
  ube2g1a (137605929): (RefSeq) ubiquitin-conjugating enzyme E2 G1a isoform X1 [K10575; EC 2.3.2.23]
  137608647: ubiquitin-conjugating enzyme E2 G1-like isoform X1 [K10575; EC 2.3.2.23]
  ube2j1 (137613772): (RefSeq) ubiquitin-conjugating enzyme E2 J1 [K10578; EC 2.3.2.23]
  ube4b (137609040): (RefSeq) ubiquitin conjugation factor E4 B isoform X1 [K10597; EC 2.3.2.27]
  syvn1 (137602331): (RefSeq) E3 ubiquitin-protein ligase synoviolin isoform X1 [K10601; EC 2.3.2.27]
  137599499: E3 ubiquitin-protein ligase AMFR-like isoform X1 [K10636; EC 2.3.2.36]
  137611775: E3 ubiquitin-protein ligase MARCHF6-like [K10661; EC 2.3.2.27]
  137614111: E3 ubiquitin-protein ligase MARCHF6 [K10661; EC 2.3.2.27]
  rnf5 (137607877): (RefSeq) E3 ubiquitin-protein ligase RNF5 [K10666; EC 2.3.2.27]
  rnf185 (137608236): (RefSeq) E3 ubiquitin-protein ligase RNF185 isoform X1 [K10666; EC 2.3.2.27]
  rad23b (137608122): UV excision repair protein RAD23 [K10839]
  rad23aa (137609469): UV excision repair protein RAD23 [K10839]
  137595307: protein transport protein SEC61 subunit alpha [K10956]
  sec61a1a (137595878): protein transport protein SEC61 subunit alpha [K10956]
  ero1b (137600564): ERO1-like protein beta [K10976; EC 1.8.4.-]
  derl1 (137600928): Derlin-1 [K11519]
  uggt2 (137604743): UDP-glucose:glycoprotein glucosyltransferase [K11718; EC 2.4.1.-]
  uggt1 (137611143): UDP-glucose:glycoprotein glucosyltransferase [K11718; EC 2.4.1.-]
  atxn3 (137610620): (RefSeq) ataxin-3 isoform X1 [K11863; EC 3.4.22.-]
  sec62 (137612046): translocation protein SEC62 [K12275]
  rpn1 (137595147): dolichyl-diphosphooligosaccharide---protein glycosyltransferase subunit 1 (ribophorin I) [K12666]
  rpn2 (137595140): dolichyl-diphosphooligosaccharide---protein glycosyltransferase subunit 2 (ribophorin II) [K12667]
  dad1 (137611870): dolichyl-diphosphooligosaccharide---protein glycosyltransferase subunit DAD1/OST2 [K12668]
  ddost (137605429): dolichyl-diphosphooligosaccharide---protein glycosyltransferase subunit DDOST/WBP1 [K12670]
  137595812: translocon-associated protein subunit alpha [K13249]
  ssr1 (137614210): translocon-associated protein subunit alpha [K13249]
  ssr2 (137607157): translocon-associated protein subunit beta [K13250]
  vcp (137592344): transitional endoplasmic reticulum ATPase [K13525]
  yod1 (137595438): (RefSeq) ubiquitin thioesterase OTU1 [K13719; EC 3.1.2.-]
  txndc5 (137614133): (RefSeq) thioredoxin domain-containing protein 5 isoform X1 [K13984; EC 5.3.4.1]
  derl2 (137608982): Derlin-2/3 [K13989]
  ckap4 (137589393): cytoskeleton-associated protein 4 [K13999]
  rrbp1a (137603663): ribosome-binding protein 1 [K14000]
  sil1 (137602873): nucleotide exchange factor SIL1 [K14001]
  preb (137607195): prolactin regulatory element-binding protein [K14003]
  sec13 (137595936): protein transport protein SEC13 [K14004]
  sec31b (137588002): protein transport protein SEC31 [K14005]
  sec31a (137608360): protein transport protein SEC31 [K14005]
  sec23b (137600699): protein transport protein SEC23 [K14006]
  sec23a (137610545): protein transport protein SEC23 [K14006]
  sec24c (137588120): protein transport protein SEC24 [K14007]
  sec24d (137590198): protein transport protein SEC24 [K14007]
  si:dkey-13n15.2 (137592616): protein transport protein SEC24 [K14007]
  sec24b (137602325): protein transport protein SEC24 [K14007]
  sec24a (137606269): protein transport protein SEC24 [K14007]
  erlec1 (137603538): endoplasmic reticulum lectin 1 [K14008]
  bcap31 (137611292): B-cell receptor-associated protein 31 [K14009]
  zgc:113278 (137605008): translocating chain-associated membrane protein 1 [K14010]
  tram1 (137614231): translocating chain-associated membrane protein 1 [K14010]
  ubxn6 (137598570): UBX domain-containing protein 6 [K14011]
  nsfl1c (137588474): UBX domain-containing protein 1 [K14012]
  svip (137593870): small VCP/p97-interacting protein [K14014]
  nploc4 (137588749): nuclear protein localization protein 4 [K14015]
  ufd1l (137593064): ubiquitin fusion degradation protein 1 [K14016]
  plaa (137590551): phospholipase A-2-activating protein [K14018]
  wfs1a (137599893): wolfamin [K14020]
  wfs1b (137602566): wolfamin [K14020]
  selenos (137600200): selenoprotein S [K14025]
  sel1l (137613149): SEL1 protein [K14026]
  herpud1 (137593999): homocysteine-responsive endoplasmic reticulum-resident ubiquitin-like domain member 1 protein [K14027]
  man1b1b (137592971): (RefSeq) mannosidase, alpha, class 1B, member 1b [K23741; EC 3.2.1.209]
  man1b1a (137608190): (RefSeq) endoplasmic reticulum mannosyl-oligosaccharide 1,2-alpha-mannosidase [K23741; EC 3.2.1.209]
  ubxn1 (137602815): UBX domain-containing protein 1/4 [K24348]
  ubxn4 (137604678): UBX domain-containing protein 1/4 [K24348]
  ubxn2a (137613255): UBX domain-containing protein 2A [K24349]
  ostc (137590546): oligosaccharyltransferase complex subunit OSTC [K26501]
  tmem258 (137594560): transmembrane protein 258 [K26502]
  krtcap2 (137601409): dolichyl-diphosphooligosaccharide--protein glycosyltransferase subunit KCP2 [K28202]
